Organism: Arenimonas oryziterrae DSM 21050 = YC6267. Proteins placed by automatic annotation (unreviewed entries).

Sub-pathway: adenosylcobalamin from cob(II)yrinate a,c-diamide
Step 2 of 7: corrinoid adenosyltransferase (EC 2.5.1.17). Genes: N789_08875 (A0A091AT55)
  2 cob(II)alamin + reduced [electron-transfer flavoprotein] + 2 ATP = 2 adenosylcob(III)alamin + 2 triphosphate + oxidized [electron-transfer flavoprotein] + 3 H(+) [RHEA:28671]
  2 cob(II)yrinate a,c diamide + reduced [electron-transfer flavoprotein] + 2 ATP = 2 adenosylcob(III)yrinate a,c-diamide + 2 triphosphate + oxidized [electron-transfer flavoprotein] + 3 H(+) [RHEA:11528]

Pathway: adenosylcobalamin biosynthesis (cofactor biosynthesis) in Arenimonas oryziterrae DSM 21050 = YC6267.
